One subsystem of EMBL GEMs Albimonas pacifica CGMCC 1 11030, a genome-scale metabolic model of Albimonas pacifica CGMCC 1 11030: 3 reactions and 4 genes.
The model file names no subsystems; reactions are grouped by the subsystem or pathway that their identifiers have in BiGG, VMH, KEGG or MetaCyc, so a group may be only a fragment of its pathway.

- H+ [periplasm] + 3 Hydroxyphenylacetic acid [periplasm] → H+ [cytosol] + 3 Hydroxyphenylacetic acid [cytosol]. HPA permease, encoded by WP_092861695.1.
- H+ + Nicotinamide adenine dinucleotide - reduced + O2 + 3 Hydroxyphenylacetic acid → H2O + Nicotinamide adenine dinucleotide + 3-4-Dihydroxyphenylacetate in the cytosol. HPA monooxygenase (EC 1.14.14.9), encoded by WP_092860021.1 and WP_092860023.1.
- Phenylacetic acid [extracellular space] ⇌ Phenylacetic acid [periplasm]. Phenylacetic acid transport via outer membrane porin, encoded by WP_092862520.1.

Genes: WP_092861695.1, WP_092860021.1, WP_092860023.1, WP_092862520.1

Subsystem: Aromatic Acid Breakdown